A KEGG organism pathway
Organism: Candida dubliniensis (Eukaryotes > Fungi > Ascomycetes > Pichiomycetes)
Projected from a reference pathway through KEGG orthologs, so not all of it need apply to this organism.

Reaction sequence 1
(1) Pyruvate + Thiamin diphosphate => 2-(alpha-Hydroxyethyl)thiamine diphosphate. Pyruvate + Thiamin diphosphate <=> 2-(alpha-Hydroxyethyl)thiamine diphosphate + CO2 (R00014, EC 1.2.4.1). Catalysed by pyruvate dehydrogenase E1 component subunit alpha: CD36_46580; pyruvate dehydrogenase E1 component subunit beta: CD36_43720.
(2) 2-(alpha-Hydroxyethyl)thiamine diphosphate + Enzyme N6-(lipoyl)lysine <=> [Dihydrolipoyllysine-residue acetyltransferase] S-acetyldihydrolipoyllysine + Thiamin diphosphate (R03270, EC 1.2.4.1). Catalysed by pyruvate dehydrogenase E1 component subunit alpha: CD36_46580; pyruvate dehydrogenase E1 component subunit beta: CD36_43720.
(3) [Dihydrolipoyllysine-residue acetyltransferase] S-acetyldihydrolipoyllysine => Acetyl-CoA + Enzyme N6-(dihydrolipoyl)lysine. Acetyl-CoA + Enzyme N6-(dihydrolipoyl)lysine <=> CoA + [Dihydrolipoyllysine-residue acetyltransferase] S-acetyldihydrolipoyllysine (R02569, EC 2.3.1.12). Catalysed by pyruvate dehydrogenase E2 component (dihydrolipoyllysine-residue acetyltransferase): CD36_71470.
* Alternative to steps 1-3: Pyruvate => Acetyl-CoA. Pyruvate + CoA + NAD+ <=> Acetyl-CoA + CO2 + NADH + H+ (R00209, EC 1.2.1.104). Catalysed by pyruvate dehydrogenase E1 component subunit alpha: CD36_46580; pyruvate dehydrogenase E1 component subunit beta: CD36_43720; dihydrolipoyl dehydrogenase: CD36_33030; pyruvate dehydrogenase E2 component (dihydrolipoyllysine-residue acetyltransferase): CD36_71470.
(4) Enzyme N6-(dihydrolipoyl)lysine <=> Enzyme N6-(lipoyl)lysine. Enzyme N6-(dihydrolipoyl)lysine + NAD+ <=> Enzyme N6-(lipoyl)lysine + NADH + H+ (R07618, EC 1.8.1.4). Catalysed by dihydrolipoyl dehydrogenase: CD36_33030.

Reaction sequence 2
(1) Glycine + Lipoylprotein <=> [Protein]-S8-aminomethyldihydrolipoyllysine + CO2 (R03425, EC 1.4.4.2). Catalysed by glycine cleavage system P protein (glycine dehydrogenase): CD36_07910.
(2) [Protein]-S8-aminomethyldihydrolipoyllysine + Tetrahydrofolate <=> Dihydrolipoylprotein + 5,10-Methylenetetrahydrofolate + Ammonia (R04125, EC 2.1.2.10). Catalysed by glycine cleavage system T protein (aminomethyltransferase): CD36_62730.
(3) Dihydrolipoylprotein <=> Lipoylprotein. Dihydrolipoylprotein + NAD+ <=> Lipoylprotein + NADH + H+ (R03815, EC 1.8.1.4). Catalysed by dihydrolipoyl dehydrogenase: CD36_33030.
(4) From the substrate of step 2: Glycine + Tetrahydrofolate => Ammonia + 5,10-Methylenetetrahydrofolate. Glycine + Tetrahydrofolate + NAD+ <=> 5,10-Methylenetetrahydrofolate + Ammonia + CO2 + NADH + H+ (R01221, EC 1.4.1.27). Catalysed by glycine cleavage system P protein (glycine dehydrogenase): CD36_07910; dihydrolipoyl dehydrogenase: CD36_33030; glycine cleavage system T protein (aminomethyltransferase): CD36_62730; glycine cleavage system H protein: CD36_12660.

Reaction sequence 3
(1) Octanoyl-[acp] => [Glycine cleavage system H]-N6-octanoyl-L-lysine. Octanoyl-[acp] + Glycine cleavage system H <=> [Glycine cleavage system H]-N6-octanoyl-L-lysine + Acyl-carrier protein (R12428, EC 2.3.1.181). Catalysed by lipoyl(octanoyl) transferase 2: CD36_02980.
(2) [Glycine cleavage system H]-N6-octanoyl-L-lysine => Dihydrolipoylprotein. [Glycine cleavage system H]-N6-octanoyl-L-lysine + [Fe-S] cluster scaffold protein carrying a [4Fe-4S]2+ cluster + 2 S-Adenosyl-L-methionine + 2 Reduced [2Fe-2S] ferredoxin + 8 H+ <=> Dihydrolipoylprotein + [Fe-S] cluster scaffold protein + 2 Hydrogen sulfide + 4 Fe2+ + 2 L-Methionine + 2 5'-Deoxyadenosine + 2 Oxidized [2Fe-2S] ferredoxin (R12424, EC 2.8.1.8). Catalysed by lipoyl synthase: CD36_42180.

Reaction sequence 4
(1) Octanoyl-CoA => [Lipoyl-carrier protein E2]-N6-octanoyl-L-lysine. Octanoyl-CoA + Lipoyl-carrier protein E2 <=> [Lipoyl-carrier protein E2]-N6-octanoyl-L-lysine + CoA (R12431, EC 2.3.1.-). Catalysed by octanoyl-CoA:protein transferase: CD36_63180.
(2) [Lipoyl-carrier protein E2]-N6-octanoyl-L-lysine => Enzyme N6-(dihydrolipoyl)lysine. [Lipoyl-carrier protein E2]-N6-octanoyl-L-lysine + [Fe-S] cluster scaffold protein carrying a [4Fe-4S]2+ cluster + 2 S-Adenosyl-L-methionine + 2 Reduced [2Fe-2S] ferredoxin + 8 H+ <=> Enzyme N6-(dihydrolipoyl)lysine + [Fe-S] cluster scaffold protein + 2 Hydrogen sulfide + 4 Fe2+ + 2 L-Methionine + 2 5'-Deoxyadenosine + 2 Oxidized [2Fe-2S] ferredoxin (R12423, EC 2.8.1.8). Catalysed by lipoyl synthase: CD36_42180.

Further reactions
* 2-Oxoglutarate + Thiamin diphosphate => 3-Carboxy-1-hydroxypropyl-ThPP. 2-Oxoglutarate + Thiamin diphosphate <=> 3-Carboxy-1-hydroxypropyl-ThPP + CO2 (R00621, EC 1.2.4.2). Catalysed by 2-oxoglutarate dehydrogenase E1 component: CD36_80800.
* 3-Carboxy-1-hydroxypropyl-ThPP + Enzyme N6-(lipoyl)lysine <=> [Dihydrolipoyllysine-residue succinyltransferase] S-succinyldihydrolipoyllysine + Thiamin diphosphate (R03316, EC 1.2.4.2). Catalysed by 2-oxoglutarate dehydrogenase E1 component: CD36_80800.
* [Dihydrolipoyllysine-residue succinyltransferase] S-glutaryldihydrolipoyllysine => Enzyme N6-(dihydrolipoyl)lysine + Glutaryl-CoA. Glutaryl-CoA + Enzyme N6-(dihydrolipoyl)lysine <=> CoA + [Dihydrolipoyllysine-residue succinyltransferase] S-glutaryldihydrolipoyllysine (R02571, EC 2.3.1.61). Catalysed by 2-oxoglutarate dehydrogenase E2 component (dihydrolipoamide succinyltransferase): CD36_33050.
* [Dihydrolipoyllysine-residue succinyltransferase] S-succinyldihydrolipoyllysine => Succinyl-CoA + Enzyme N6-(dihydrolipoyl)lysine. Succinyl-CoA + Enzyme N6-(dihydrolipoyl)lysine <=> CoA + [Dihydrolipoyllysine-residue succinyltransferase] S-succinyldihydrolipoyllysine (R02570, EC 2.3.1.61). Catalysed by 2-oxoglutarate dehydrogenase E2 component (dihydrolipoamide succinyltransferase): CD36_33050.

The pathway described above: Lipoic acid metabolism - Candida dubliniensis
KEGG pathway cdu00785
Class: Metabolism > Metabolism of cofactors and vitamins

Modules complete in this genome
* Glycine cleavage system (M00621)
* Pyruvate oxidation, pyruvate => acetyl-CoA (M00307)
* Lipoic acid biosynthesis, eukaryotes, octanoyl-ACP => dihydrolipoyl-H (M00882)
* Lipoic acid biosynthesis, octanoyl-CoA => dihydrolipoyl-E2 (M00884)
